Urate degradation in Paenibacillus protaetiae

Class: Purine metabolism. Proteins placed by automatic annotation (unreviewed entries).

Sub-pathway: (S)-allantoin from urate
Step 3 of 3: 2-oxo-4-hydroxy-4-carboxy-5-ureidoimidazoline decarboxylase (EC 4.1.1.97). Genes: uraD (ET464_04310, A0A4P6EZN3)
  5-hydroxy-2-oxo-4-ureido-2,5-dihydro-1H-imidazole-5-carboxylate + H(+) = (S)-allantoin + CO2 [RHEA:26301]
